Oxidative phosphorylation in Paenibacillus sacheonensis

Class: Energy metabolism. Proteins placed by automatic annotation (unreviewed entries).

Member: cytochrome-c oxidase (EC 7.1.1.9). Genes: ctaD (GT003_06290, A0A7X4YNC3)
  4 Fe(II)-[cytochrome c] + O2 + 8 H(+)(in) = 4 Fe(III)-[cytochrome c] + 2 H2O + 4 H(+)(out) [RHEA:11436]
